Butanoate metabolism in Nocardiopsis xinjiangensis YIM 90004
Subsystem of EMBL GEMs Nocardiopsis xinjiangensis YIM 90004, a genome-scale metabolic model of Nocardiopsis xinjiangensis YIM 90004. It holds 3 reactions and 4 genes.
The model file names no subsystems; reactions are grouped by the subsystem or pathway that their identifiers have in BiGG, VMH, KEGG or MetaCyc, so a group may be only a fragment of its pathway.

1. Acetoin dehydrogenase (ACTD), EC 1.1.1.303
   Nicotinamide adenine dinucleotide + R Acetoin => H+ + Nicotinamide adenine dinucleotide - reduced + Diacetyl  (cytosol)
   Genes: WP_033352728.1

2. Acetoin dehydrogenase (ACTDa)
   Nicotinamide adenine dinucleotide phosphate + R Acetoin => H+ + Nicotinamide adenine dinucleotide phosphate - reduced + Diacetyl  (cytosol)
   Genes: WP_033352728.1

3. HCO3 equilibration reaction (HCO3E), EC 4.2.1.1
   CO2 + H2O <=> H+ + Bicarbonate  (cytosol)
   Genes: WP_017610021.1 or WP_017610530.1 or WP_033353642.1 (can also be spontaneous)